Phosphatidylethanolamine biosynthesis in Puia dinghuensis

Class: Phospholipid metabolism. Proteins placed by automatic annotation (unreviewed entries).

Sub-pathway: phosphatidylethanolamine from CDP-diacylglycerol
Step 2 of 2: phosphatidylserine decarboxylase (EC 4.1.1.65). Genes: psd (GCM10011511_36190, A0A8J2UF59)
  a 1,2-diacyl-sn-glycero-3-phospho-L-serine + H(+) = a 1,2-diacyl-sn-glycero-3-phosphoethanolamine + CO2 [RHEA:20828]
